# Folate transport and metabolism - Corynebacterium matruchotii
KEGG pathway cmat04981
Organism: Corynebacterium matruchotii (Prokaryotes > Bacteria > Actinomycetota > Corynebacterium)
Genes are placed on KEGG's reference pathway by orthology. The organism may not use every step.
Only part of this genome's gene assignments is listed here.
Class: Organismal Systems > Digestive system

Genes:
* HBA49_10610: dihydrofolate reductase [K00287; EC 1.5.1.3]
* metH (HBA49_00350): methionine synthase [K00548; EC 2.1.1.13]
* HBA49_10615: thymidylate synthase [K00560; EC 2.1.1.45]
* HBA49_11185: serine hydroxymethyltransferase [K00600; EC 2.1.2.1]
* HBA49_10830: 5-formyltetrahydrofolate cyclo-ligase [K01934; EC 6.3.3.2]
